Pathway: ABC transporters - Microbacterium aurugineum
KEGG pathway maug02010
Organism: Microbacterium aurugineum (Prokaryotes > Bacteria > Actinomycetota > Microbacterium)
Projected from a reference pathway through KEGG orthologs, so not all of it need apply to this organism.
Class: Environmental Information Processing > Membrane transport

## Interactions and regulation (reference wiring, genes placed by orthology)
* Key: -> activation, -| inhibition, => induced expression, =| repressed expression, --- binding, -+- dissociation, ..> indirect effect, -/- lost interaction, ... state change.
* Orthophosphate is linked to the complex of pstB + pstA + pstC + KV397_04325 [pstS] (relation type not given)
* Orthophosphoric monoester is linked to the complex of phnC/KV397_15860 [phnC] + phnE + phnD/KV397_03010 [phnD] (relation type not given)
* Lipopolysaccharide is linked to KV397_10520 [wzm] (relation type not given)
* Alkanesulfonate is linked to the complex of KV397_06440 [ssuB] + KV397_06450 [ssuC]/KV397_17265 [ssuC] + KV397_06445 [ssuA] (relation type not given)
* Spermidine/Putrescine is linked to the complex of KV397_01130 [potA] + KV397_01140 [potB] + KV397_01135 [potD] (relation type not given)
* Fe3+ is linked to the complex of KV397_09895 [afuC]/KV397_17175 [afuC] + KV397_09900 [afuB]/KV397_17185 [afuB] + KV397_09905 [afuA] (relation type not given)
* Molybdate is linked to the complex of KV397_15125 [modC] + modB + modA (relation type not given)
* L-Cystine is linked to the complex of KV397_03895 [tcyC] + KV397_03890 [tcyB] + KV397_03885 [tcyA] (relation type not given)
* L-Glutamate is linked to the complex of KV397_05665 [gluA] + KV397_05680 [gluD] + KV397_05675 [gluC] + KV397_05670 [gluB] (relation type not given)
* Putrescine is linked to KV397_01145 [potI] (relation type not given)
* Maltose/Maltodextrin is linked to ugpC/KV397_01705 [msmX] (relation type not given)
* Betaine/Choline/L-Proline is linked to the complex of KV397_16080 [proV] + KV397_16075 [proW] + KV397_16070 [proX] (relation type not given)
* Betaine/Choline/L-Proline is linked to the complex of KV397_11380 [opuA]/KV397_16225 [opuA] + KV397_11375 [opuBD] group (KV397_11375 [opuBD], KV397_11385 [opuBD], KV397_16215 [opuBD], KV397_16220 [opuBD]) + KV397_11370 [opuC]/KV397_16210 [opuC] (relation type not given)
* Galactose oligosaccharide/Cyclomaltodextrin/Maltodextrin is linked to the complex of ugpC/KV397_01705 [msmX] + KV397_03440 [ganQ] + KV397_03435 [ganP] + KV397_03430 [cycB] (relation type not given)
* L-Valine/L-Leucine/L-Isoleucine is linked to the complex of KV397_02740 [livF]/KV397_11620 [livF]/KV397_12405 [livF] + KV397_11615 [livG]/KV397_02735 [livG]/KV397_12400 [livG] + KV397_02730 [livM]/KV397_12395 [livM] + KV397_02725 [livH]/KV397_11610 [livH]/KV397_12390 [livH] + KV397_02720 [livK]/KV397_11605 [livK]/KV397_12410 [livK] (relation type not given)
* Melibiose/Raffinose/Isomaltotriose is linked to the complex of ugpC/KV397_01705 [msmX] + KV397_00520 [msmG]/KV397_00840 [msmG]/KV397_02605 [msmG] + KV397_00515 [msmF]/KV397_00835 [msmF]/KV397_02610 [msmF] + KV397_00830 [msmE]/KV397_02615 [msmE] (relation type not given)
* Mannitol/D-Sorbitol is linked to ugpC/KV397_01705 [msmX] (relation type not given)
* D-Methionine is linked to the complex of KV397_05080 [metN] + KV397_05085 [metI] + KV397_05075 [metQ] (relation type not given)
* Sucrose/Maltose/alpha,alpha-Trehalose is linked to the complex of KV397_03960 [aglE] + ugpC/KV397_01705 [msmX] + KV397_03970 [aglG] + KV397_03965 [aglF] (relation type not given)
* Oligopeptide is linked to the complex of KV397_01335 [oppF]/KV397_10855 [oppF]/KV397_15875 [oppF] + KV397_10860 [oppC] + KV397_10865 [oppB] + KV397_10870 [oppA] (relation type not given)
* Glutathione is linked to the complex of KV397_06950 [gsiA] + KV397_06955 [gsiD] + KV397_06960 [gsiC] + KV397_06945 [gsiB] (relation type not given)
* Cellobiose is linked to the complex of ugpC/KV397_01705 [msmX] + KV397_14975 [cebG] + KV397_14980 [cebF] + KV397_14985 [cebE] (relation type not given)
* Chitobiose is linked to the complex of KV397_01045 [chiG] + KV397_01050 [chiF] + KV397_01055 [chiE] (relation type not given)
* alpha-1,5-L-Arabinobiose/alpha-1,5-L-Arabinotriose/alpha-1,5-L-Arabinotetraose is linked to the complex of ugpC/KV397_01705 [msmX] + KV397_01960 [araQ] + KV397_01965 [araP] + KV397_01955 [araN] (relation type not given)
* Chitobiose is linked to the complex of KV397_13010 [dasC] + KV397_13015 [dasB] + KV397_13020 [dasA] + ugpC/KV397_01705 [msmX] (relation type not given)
* Coelichelin/Fe-enterobactin is linked to the complex of KV397_15275 [fagD] + KV397_15270 [fepD] + KV397_15260 [fepC] + KV397_15265 [fepG] (relation type not given)
* Fe(III)hydroxamate is linked to the complex of KV397_15245 [fhuD] + KV397_15240 [fhuB] + KV397_15250 [fhuC] (relation type not given)
* D-Glucose/D-Mannose is linked to ugpC/KV397_01705 [msmX] (relation type not given)
* Adenosine/Inosine/Uridine is linked to the complex of KV397_05230 [bmpA] + KV397_05245 [nupC] + KV397_05235 [nupA] + KV397_05240 [nupB] (relation type not given)
* AI-2/D-Ribose/D-Xylose is linked to the complex of KV397_01885 [rbsA]/KV397_04900 [rbsA] + KV397_01890 [rbsC]/KV397_04905 [rbsC]/KV397_04910 [rbsC] + KV397_01895 [rbsB]/KV397_04915 [rbsB] (relation type not given)
* Biotin is linked to the complex of KV397_07215 [bioN] + KV397_07210 [bioM] + KV397_16240 [bioY] (relation type not given)
* D-Rhamnose is linked to the complex of KV397_00645 [rhaT] + KV397_00655 [rhaQ] + KV397_00650 [rhaP] + rhaS (relation type not given)
* Biotin is linked to the complex of KV397_01635 [ecfT]/KV397_14545 [ecfT] + KV397_16240 [bioY] (relation type not given)

## Genes
* KV397_06445: aliphatic sulfonate ABC transporter substrate-binding protein [K15553]
* KV397_06450: ABC transporter permease [K15554]
* KV397_17265: ABC transporter permease [K15554]
* KV397_06440: ABC transporter ATP-binding protein [K15555; EC 7.6.2.14]
* modA (KV397_15135): (GenBank) molybdate ABC transporter substrate-binding protein [K02020]
* modB (KV397_15130): (GenBank) molybdate ABC transporter permease subunit [K02018]
* KV397_15125: ABC transporter ATP-binding protein [K02017; EC 7.3.2.5]
* KV397_09905: ABC transporter substrate-binding protein [K02012]
* KV397_09900: iron ABC transporter permease [K02011]
* KV397_17185: iron ABC transporter permease [K02011]
* KV397_09895: ABC transporter ATP-binding protein [K02010; EC 7.2.2.7]
* KV397_17175: ABC transporter ATP-binding protein [K02010; EC 7.2.2.7]
* KV397_01135: spermidine/putrescine ABC transporter substrate-binding protein [K11069]
* KV397_01140: ABC transporter permease [K11071]
* KV397_01130: ABC transporter ATP-binding protein [K11072; EC 7.6.2.11]
* KV397_01145: ABC transporter permease [K11074]
* KV397_16070: glycine betaine ABC transporter substrate-binding protein [K02002]
* KV397_16075: proline/glycine betaine ABC transporter permease [K02001]
* KV397_16080: glycine betaine/L-proline ABC transporter ATP-binding protein [K02000; EC 7.6.2.9]
* KV397_11370: glycine betaine ABC transporter substrate-binding protein [K05845]
* KV397_16210: ABC transporter substrate-binding protein [K05845]
* KV397_11375: ABC transporter permease [K05846]
* KV397_11385: ABC transporter permease [K05846]
* KV397_16215: ABC transporter permease [K05846]
* KV397_16220: ABC transporter permease subunit [K05846]
* KV397_11380: ATP-binding cassette domain-containing protein [K05847; EC 7.6.2.9]
* KV397_16225: ATP-binding cassette domain-containing protein [K05847; EC 7.6.2.9]
* KV397_01705: ABC transporter ATP-binding protein [K10112; EC 7.5.2.-]
* ugpC (KV397_04420): (GenBank) sn-glycerol-3-phosphate ABC transporter ATP-binding protein UgpC [K10112; EC 7.5.2.-]
* KV397_03430: maltose ABC transporter substrate-binding protein [K15770]
* KV397_03435: ABC transporter permease subunit [K15771]
* KV397_03440: sugar ABC transporter permease [K15772]
* KV397_00830: ABC transporter substrate-binding protein [K10117]
* KV397_02615: extracellular solute-binding protein [K10117]
* KV397_00515: sugar ABC transporter permease [K10118]
* KV397_00835: sugar ABC transporter permease [K10118]
* KV397_02610: sugar ABC transporter permease [K10118]
* KV397_00520: carbohydrate ABC transporter permease [K10119]
* KV397_00840: carbohydrate ABC transporter permease [K10119]
* KV397_02605: carbohydrate ABC transporter permease [K10119]
* KV397_03960: extracellular solute-binding protein [K10232]
* KV397_03965: sugar ABC transporter permease [K10233]
* KV397_03970: carbohydrate ABC transporter permease [K10234]
* KV397_14985: ABC transporter substrate-binding protein [K10240]
* KV397_14980: sugar ABC transporter permease [K10241]
* KV397_14975: carbohydrate ABC transporter permease [K10242]
* KV397_13020: sugar ABC transporter substrate-binding protein [K17329]
* KV397_13015: sugar ABC transporter permease [K17330]
* KV397_13010: carbohydrate ABC transporter permease [K17331]
* KV397_01055: extracellular solute-binding protein [K17244]
* KV397_01050: sugar ABC transporter permease [K17245]
* KV397_01045: carbohydrate ABC transporter permease [K17246]
* KV397_01955: extracellular solute-binding protein [K17234]
* KV397_01965: sugar ABC transporter permease [K17235]
* KV397_01960: carbohydrate ABC transporter permease [K17236]
* KV397_05050: sugar-binding protein [K10546]
* KV397_05045: sugar ABC transporter permease [K10547]
* KV397_05040: sugar ABC transporter ATP-binding protein [K10548; EC 7.5.2.-]
* KV397_05230: BMP family ABC transporter substrate-binding protein [K07335]
* KV397_05240: ABC transporter permease [K23535]
* KV397_05245: ABC transporter permease [K23536]
* KV397_05235: ABC transporter ATP-binding protein [K23537]
* KV397_01895: ABC transporter substrate-binding protein [K10439]
* KV397_04915: substrate-binding domain-containing protein [K10439]
* KV397_01890: ABC transporter permease [K10440]
* KV397_04905: ABC transporter permease [K10440]
* KV397_04910: ABC transporter permease [K10440]
* KV397_01885: sugar ABC transporter ATP-binding protein [K10441; EC 7.5.2.7]
* KV397_04900: sugar ABC transporter ATP-binding protein [K10441; EC 7.5.2.7]
* rbsD (KV397_01830): (GenBank) D-ribose pyranase [K06726; EC 5.4.99.62]
* rhaS (KV397_00660): (GenBank) rhamnose ABC transporter substrate-binding protein [K10559]
* KV397_00650: ABC transporter permease [K10560]
* KV397_00655: ABC transporter permease [K10561]
* KV397_00645: sugar ABC transporter ATP-binding protein [K10562; EC 7.5.2.-]
* KV397_04325: phosphate ABC transporter substrate-binding protein PstS [K02040]
* pstC (KV397_04320): (GenBank) phosphate ABC transporter permease subunit PstC [K02037]
* pstA (KV397_04315): (GenBank) phosphate ABC transporter permease PstA [K02038]
* pstB (KV397_04310): (GenBank) phosphate ABC transporter ATP-binding protein PstB [K02036; EC 7.3.2.1]
* KV397_03010: phosphate/phosphite/phosphonate ABC transporter substrate-binding protein [K02044]
* phnD (KV397_15865): (GenBank) phosphate/phosphite/phosphonate ABC transporter substrate-binding protein [K02044]
* phnE (KV397_03020): (GenBank) phosphonate ABC transporter, permease protein PhnE [K02042]
* phnE (KV397_15855): (GenBank) phosphonate ABC transporter, permease protein PhnE [K02042]
* phnC (KV397_03015): (GenBank) phosphonate ABC transporter ATP-binding protein [K02041; EC 7.3.2.2]
* KV397_15860: ATP-binding cassette domain-containing protein [K02041; EC 7.3.2.2]
* KV397_05670: glutamate ABC transporter substrate-binding protein [K10005]
* KV397_05675: amino acid ABC transporter permease [K10006]
* KV397_05680: amino acid ABC transporter permease [K10007]
* KV397_05665: amino acid ABC transporter ATP-binding protein [K10008; EC 7.4.2.1]
* KV397_03885: amino acid ABC transporter substrate-binding protein [K02424]
* KV397_03890: amino acid ABC transporter permease [K10009]
* KV397_03895: amino acid ABC transporter ATP-binding protein [K10010; EC 7.4.2.1]
* KV397_02720: amino acid ABC transporter substrate-binding protein [K01999]
* KV397_11605: ABC transporter substrate-binding protein [K01999]
* KV397_12410: ABC transporter substrate-binding protein [K01999]
* KV397_02725: branched-chain amino acid ABC transporter permease [K01997]
* KV397_11610: branched-chain amino acid ABC transporter permease [K01997]
* KV397_12390: branched-chain amino acid ABC transporter permease [K01997]
* KV397_02730: branched-chain amino acid ABC transporter permease [K01998]
* KV397_11615: ATP-binding cassette domain-containing protein [K01995]
* KV397_12395: branched-chain amino acid ABC transporter permease [K01998]
* KV397_02735: ABC transporter ATP-binding protein [K01995]
* KV397_12400: ABC transporter ATP-binding protein [K01995]
* KV397_02740: ABC transporter ATP-binding protein [K01996]
* KV397_11620: ATP-binding cassette domain-containing protein [K01996]
* KV397_12405: ABC transporter ATP-binding protein [K01996]
* KV397_05075: methionine ABC transporter substrate-binding protein [K02073]
* KV397_05085: ABC transporter permease [K02072]
* KV397_05080: methionine ABC transporter ATP-binding protein [K02071]
* KV397_10870: ABC transporter substrate-binding protein [K15580]
* KV397_10865: ABC transporter permease [K15581]
* KV397_10860: ABC transporter permease [K15582]
* KV397_01335: ABC transporter ATP-binding protein [K10823]
* KV397_10855: ABC transporter ATP-binding protein [K10823]
* KV397_15875: ATP-binding cassette domain-containing protein [K10823]
* KV397_06945: ABC transporter family substrate-binding protein [K13889]
* KV397_06960: ABC transporter permease [K13890]
* KV397_06955: ABC transporter permease [K13891]
* KV397_06950: ABC transporter ATP-binding protein [K13892]
* KV397_15275: iron-siderophore ABC transporter substrate-binding protein [K25286]
* KV397_15270: iron ABC transporter permease [K23186]
* KV397_15265: iron chelate uptake ABC transporter family permease subunit [K23187]
* KV397_15260: ABC transporter ATP-binding protein [K23188; EC 7.2.2.17, 7.2.2.-]
* KV397_15245: iron-siderophore ABC transporter substrate-binding protein [K23227]
* KV397_15240: iron ABC transporter permease [K23228]
* KV397_15250: ABC transporter ATP-binding protein [K10829; EC 7.2.2.16]
* KV397_16240: biotin transporter BioY [K03523]
* KV397_07215: hypothetical protein [K16783]
* KV397_07210: energy-coupling factor ABC transporter ATP-binding protein [K16784; EC 7.6.2.-]
* KV397_01635: energy-coupling factor transporter transmembrane protein EcfT [K16785]
* KV397_14545: energy-coupling factor transporter transmembrane protein EcfT [K16785]
* KV397_10520: ABC transporter permease [K09690]
* ftsX (KV397_05565): (GenBank) permease-like cell division protein FtsX [K09811]
* ftsE (KV397_05560): (GenBank) cell division ATP-binding protein FtsE [K09812]
* KV397_01610: ABC transporter ATP-binding protein/permease [K18887]
* KV397_01615: ABC transporter ATP-binding protein/permease [K18888]
